AGORA2 Staphylococcus aureus subsp aureus MSHR1132: Citric acid cycle
Organism: Staphylococcus aureus subsp aureus MSHR1132
21 reactions and 23 genes.

- Citrate ⇌ cis-Aconitate + Water in the cytosol. aconitase (half-reaction A, Citrate hydro-lyase) (EC 4.2.1.3), encoded by unknown gene and acnA [SAMSHR1132_RS06260].
- cis-Aconitate + Water ⇌ Isocitrate in the cytosol. aconitase (half-reaction B, Isocitrate hydro-lyase) (EC 4.2.1.3), encoded by unknown gene and acnA [SAMSHR1132_RS06260].
- Isocitrate + Nicotinamide adenine dinucleotide phosphate → 2-Oxoglutarate + Carbon dioxide + Nicotinamide adenine dinucleotide phosphate - reduced in the cytosol. Isocitrate Dehydrogenase (NADP) (EC 1.1.1.42), encoded by 985002.3.1555_7.peg.
- Carbon dioxide + Reduced ferredoxin + Succinyl-CoA ⇌ 2-Oxoglutarate + Coenzyme A + Oxidized ferredoxin + proton in the cytosol. 2-oxoglutarate synthase (rev) (EC 1.2.7.3), encoded by 985002.3.1140_14.peg or 985002.3.1141_15.peg.
- 2-Oxoglutarate + proton + Thiamine diphosphate → 3-Carboxy-1-hydroxypropyl-ThPP + Carbon dioxide in the cytosol. 2-oxoglutarate dehydrogenase (EC 1.2.4.2), encoded by 985002.3.1263_12.peg or 985002.3.1264_11.peg.
- 3-Carboxy-1-hydroxypropyl-ThPP + lipoamide ⇌ S-Succinyldihydrolipoamide + Thiamine diphosphate in the cytosol. 3-Carboxy-1-hydroxypropyl-ThPP:lipoamide (EC 1.2.4.2), encoded by 985002.3.1263_12.peg or 985002.3.1264_11.peg.
- Citrate + Coenzyme A + proton ⇌ Acetyl-CoA + Water + Oxaloacetate in the cytosol. Oxaloacetate synthase, reversible (EC 2.3.3.1, 2.3.3.3, 4.1.3.7), encoded by 985002.3.1556.peg.
- L-malate + Nicotinamide adenine dinucleotide ⇌ proton + Nicotinamide adenine dinucleotide - reduced + Oxaloacetate in the cytosol. Malate Dehydrogenase (EC 1.1.1.299, 1.1.1.37), encoded by 985002.3.212_38.peg.
- ATP + Oxaloacetate → ADP + Carbon dioxide + Phosphoenolpyruvate in the cytosol. phosphoenolpyruvate carboxykinase (EC 4.1.1.49), encoded by 985002.3.1646_20.peg.
- Flavin adenine dinucleotide reduced + Ubiquinone-8 ⇌ Flavin adenine dinucleotide oxidized + Ubiquinol-8 in the cytosol. succinate dehyrdogenase (EC 1.3.99.1), encoded by (sdhB [SAMSHR1132_RS05205] and sdhA [SAMSHR1132_RS05200]) or SAMSHR1132_RS05195.
- Fumarate + Ubiquinol-8 → Ubiquinone-8 + Succinate in the cytosol. fumarate reductase (EC 1.3.99.1), no gene assigned.
- Flavin adenine dinucleotide oxidized + Succinate ⇌ Flavin adenine dinucleotide reduced + Fumarate in the cytosol. succinate dehydrogenase (EC 1.3.5.2), encoded by sdhA [SAMSHR1132_RS05200] and SAMSHR1132_RS05195 and sdhB [SAMSHR1132_RS05205].
- Fumarate + Water ⇌ L-malate in the cytosol. Fumarase (EC 4.2.1.2), encoded by 985002.3.1708_36.peg.
- Flavin adenine dinucleotide oxidized + L-malate → Flavin adenine dinucleotide reduced + Oxaloacetate in the cytosol. (S)-Malate:FAD oxidoreductase, irreversible, encoded by lqo [SAMSHR1132_RS12840] or mqo [SAMSHR1132_RS11660].
- L-malate + Ubiquinone-8 → Oxaloacetate + Ubiquinol-8 in the cytosol. Malate dehydrogenase (ubiquinone 8 as acceptor) (EC 1.1.5.4), encoded by 985002.3.2204_40.peg or 985002.3.2430_40.peg.
- L-malate + Menaquinone 8 → Menaquinol 8 + Oxaloacetate in the cytosol. Malate dehydrogenase (menaquinone 8 as acceptor) (EC 1.1.5.4), encoded by 985002.3.2204_40.peg or 985002.3.2430_40.peg.
- L-malate + Nicotinamide adenine dinucleotide → Carbon dioxide + Nicotinamide adenine dinucleotide - reduced + Pyruvate in the cytosol. malic enzyme (NAD) (EC 1.1.1.38), encoded by SAMSHR1132_RS03760.
- Ubiquinone-8 + Succinate → Fumarate + Ubiquinol-8 in the cytosol. succinate dehydrogenase (irreversible) (EC 1.3.5.2), encoded by 985002.3.1000_27.peg or 985002.3.1001_28.peg or 985002.3.999_32.peg.
- Menaquinone 8 + Succinate → Fumarate + Menaquinol 8 in the cytosol. succinate dehydrogenase (irreversible) (menaquinone8), encoded by 985002.3.1000_27.peg or 985002.3.1001_28.peg or 985002.3.999_32.peg.
- ATP + Coenzyme A + Succinate ⇌ ADP + hydrogenphosphate + Succinyl-CoA in the cytosol. succinyl-CoA synthetase (ADP-forming) (EC 6.2.1.5), encoded by 985002.3.1096_21.peg or 985002.3.1097_20.peg.
- dihydrolipoamide + Succinyl-CoA → S-Succinyldihydrolipoamide + Coenzyme A in the cytosol. succinyl-CoA:enzyme N6-(dihydrolipoyl)lysine S-succinyltransferase, irreversible, encoded by 985002.3.1263_12.peg or 985002.3.1264_11.peg.